A KEGG organism pathway
Organism: Mannheimia bovis (Prokaryotes > Bacteria > other Gammaproteobacteria > Mannheimia)
Genes are placed on KEGG's reference pathway by orthology. The organism may not use every step.

## Interactions and regulation (reference wiring, genes placed by orthology)
- Key: -> activation, -| inhibition, => induced expression, =| repressed expression, --- binding, -+- dissociation, ..> indirect effect, -/- lost interaction, ... state change.
- Orthophosphate is linked to phoR (relation type not given)
- phoR -> phoB (phosphorylation)
- phoB => ICJ55_01445 [ALP]
- Nitrate/Nitrite is linked to narQ (relation type not given)
- narQ -> narL (phosphorylation)
- cpxA -> ICJ55_07745 [cpxR] (phosphorylation)
- Ubiquinone/Menaquinone/2-Demethylmenaquinone -| ICJ55_08980 [arcB]
- ICJ55_08980 [arcB] -> arcA (phosphorylation)
- glnD -> glnB
- Tetrathionate is linked to ICJ55_06965 [ttrS] (relation type not given)
- ICJ55_06965 [ttrS] -> ICJ55_06970 [ttrR] (phosphorylation)
- ICJ55_06970 [ttrR] => ttrA; ttrB; nrfD

## Genes
- phoR (ICJ55_08720): phosphate regulon sensor histidine kinase PhoR [K07636; EC 2.7.13.3]
- phoB (ICJ55_08725): phosphate regulon transcriptional regulator PhoB [K07657]
- ICJ55_01445: alkaline phosphatase [K01077; EC 3.1.3.1]
- pstS (ICJ55_08745): phosphate ABC transporter substrate-binding protein PstS [K02040]
- cpxA (ICJ55_07740): envelope stress sensor histidine kinase CpxA [K07640; EC 2.7.13.3]
- ICJ55_07745: response regulator [K07662]
- ICJ55_02995: pentahemic C cytochrome [K03532]
- torA (ICJ55_02990): trimethylamine-N-oxide reductase TorA [K07811; EC 1.7.2.3]
- torD (ICJ55_02985): molecular chaperone TorD [K03533]
- ICJ55_08980: response regulator [K07648; EC 2.7.13.3]
- arcA (ICJ55_01040): two-component system response regulator ArcA [K07773]
- dnaA (ICJ55_00005): chromosomal replication initiator protein DnaA [K02313]
- ICJ55_01575: anaerobic C4-dicarboxylate transporter [K07792]
- ICJ55_03480: anaerobic C4-dicarboxylate transporter [K07792]
- narQ (ICJ55_08480): nitrate/nitrite two-component system sensor histidine kinase NarQ [K07674; EC 2.7.13.3]
- narL (ICJ55_04045): two-component system response regulator NarL [K07685]
- frdA (ICJ55_02610): fumarate reductase (quinol) flavoprotein subunit [K00244; EC 1.3.5.1]
- ICJ55_02615: succinate dehydrogenase/fumarate reductase iron-sulfur subunit [K00245; EC 1.3.5.1]
- frdC (ICJ55_02620): fumarate reductase subunit FrdC [K00246]
- frdD (ICJ55_02625): fumarate reductase subunit FrdD [K00247]
- csrA (ICJ55_08300): carbon storage regulator CsrA [K03563]
- glnD (ICJ55_08265): bifunctional uridylyltransferase/uridylyl-removing protein GlnD [K00990; EC 2.7.7.59]
- glnB (ICJ55_03080): nitrogen regulatory protein P-II [K04751]
- glnA (ICJ55_03495): type I glutamate--ammonia ligase [K01915; EC 6.3.1.2]
- ICJ55_04585: hypothetical protein [K03406]
- ICJ55_02950: TRAP transporter substrate-binding protein [K11688]
- ICJ55_02945: TRAP transporter small permease [K11689]
- ICJ55_02940: TRAP transporter large permease [K11690]
- ICJ55_06965: PhnD/SsuA/transferrin family substrate-binding protein [K13040; EC 2.7.13.3]
- ICJ55_06970: response regulator transcription factor [K13041]
- ttrA (ICJ55_06940): tetrathionate reductase subunit TtrA [K08357]
- ttrB (ICJ55_06950): tetrathionate reductase subunit TtrB [K08358]
- nrfD (ICJ55_06945): polysulfide reductase NrfD [K08359]
- crp (ICJ55_03245): cAMP-activated global transcriptional regulator CRP [K10914]
- ICJ55_09540: cytochrome ubiquinol oxidase subunit I [K00425; EC 7.1.1.7]
- cydB (ICJ55_09535): cytochrome d ubiquinol oxidase subunit II [K00426; EC 7.1.1.7]
- wecB (ICJ55_01180): UDP-N-acetylglucosamine 2-epimerase (non-hydrolyzing) [K01791; EC 5.1.3.14]
- wecC (ICJ55_01375): UDP-N-acetyl-D-mannosamine dehydrogenase [K02472; EC 1.1.1.336]

The pathway described above: Two-component system - Mannheimia bovis
KEGG pathway mbos02020
Class: Environmental Information Processing > Signal transduction
